Biotin biosynthesis in Aquidulcibacter paucihalophilus 19MK03-0.1R-21

Genome GCA_030285985.1 (Alphaproteobacteria); 4 of 8 orthologous groups present.

- UbiE, Ubiquinone/menaquinone biosynthesis C-methylase UbiE/MenG (COG2226): KB221_00360 (WIY69493.1, 258 aa), KB221_02295 (WIY69862.1, 293 aa), KB221_06035 (WIY70579.1, 316 aa), KB221_06055 (WIY70583.1, 320 aa), KB221_12370 (WIY68871.1, 207 aa), KB221_14100 (WIY69191.1, 257 aa)
- BioF, 7-keto-8-aminopelargonate synthetase (COG0156; EC 2.3.1.47): KB221_07610 (WIY67986.1, 408 aa), KB221_11900 (WIY68781.1, 408 aa), KB221_12725 (WIY68938.1, 396 aa)
- BioB, Biotin synthase (COG0502; EC 2.8.1.6): KB221_00260 (WIY69473.1, 331 aa)
- BirA2, Biotin-protein ligase (COG0340; EC 6.3.4.15): KB221_06840 (WIY70728.1, 249 aa)
Not found in this genome: CypX (COG2124), BioW (COG1424), BioA (COG0161), BioD (COG0132)
